FMN biosynthesis in Kushneria phosphatilytica

Class: Cofactor biosynthesis. Proteins placed by automatic annotation (unreviewed entries).

Sub-pathway: FMN from riboflavin (ATP route)
Step 1 of 1: riboflavin kinase (EC 2.7.1.26); FAD synthase (EC 2.7.7.2). Genes: ribF (FY550_13740, A0A1S1NR77)
  riboflavin + ATP = FMN + ADP + H(+) [RHEA:14357]
  FMN + ATP + H(+) = FAD + diphosphate [RHEA:17237]
